Organism: Erigeron canadensis
Source: MapMan bin assignment (PLAZA 5.0)

Genes assigned to this bin (1):
- ECA238G1787

MapMan bin: Protein biosynthesis > organelle machinery > mitochondrial ribosome > small ribosomal subunit proteome > component mtRPS10
Identifier: 17.7.1.2.8
Parent bin: Protein biosynthesis > organelle machinery > mitochondrial ribosome > small ribosomal subunit proteome
